Dimethylallyl diphosphate biosynthesis in Rugamonas brunnea

Class: Isoprenoid biosynthesis. Proteins placed by automatic annotation (unreviewed entries).

Sub-pathway: dimethylallyl diphosphate from (2E)-4-hydroxy-3-methylbutenyl diphosphate
Step 1 of 1: 4-hydroxy-3-methylbut-2-enyl diphosphate reductase (EC 1.17.7.4). Genes: ispH (H3H37_14010, A0A7W2ET61)
  isopentenyl diphosphate + 2 oxidized [2Fe-2S]-[ferredoxin] + H2O = (2E)-4-hydroxy-3-methylbut-2-enyl diphosphate + 2 reduced [2Fe-2S]-[ferredoxin] + 2 H(+) [RHEA:24488]
  dimethylallyl diphosphate + 2 oxidized [2Fe-2S]-[ferredoxin] + H2O = (2E)-4-hydroxy-3-methylbut-2-enyl diphosphate + 2 reduced [2Fe-2S]-[ferredoxin] + 2 H(+) [RHEA:24825]
